Organism: Micromonas commoda
Source: MapMan bin assignment (PLAZA 5.0)

Genes assigned to this bin (1):
- MCO03G447

MapMan bin: Cell wall organisation > cell wall proteins > hydroxyproline-rich glycoprotein activities > extensin activities > extensin glycosylation > extensin serine O-alpha-galactosyltransferase
Identifier: 21.4.1.3.3.1
Parent bin: Cell wall organisation > cell wall proteins > hydroxyproline-rich glycoprotein activities > extensin activities > extensin glycosylation
